Quorum sensing - Sulfitobacter albidus
KEGG pathway sual02024
Organism: Sulfitobacter albidus (Prokaryotes > Bacteria > Alphaproteobacteria > Sulfitobacter)
Derived from the reference map by orthology, which does not show that the pathway is active here.
Class: Cellular Processes > Cellular community - prokaryotes

Quorum sensing (QS) is a regulatory system that allows bacteria to share information about cell density and adjust gene expression accordingly. All QS bacteria produce and release chemical signal molecules called autoinducers (AIs) that increase in concentration as a function of cell density. The most commonly studied AIs belong to one of the following three categories: acylated homoserine lactones, also referred to as AI-1, used by Gram-negative bacteria; peptide signals, used by Gram-positive bacteria; and AI-2, used by both Gram-negative and Gram-positive bacteria. QS can be divided into at least 4 steps: production of AIs by the bacterial cell; release of AIs, either actively or passively, into the surrounding environment; recognition of AIs by specific receptors; and leading to changes in gene regulation once they exceed a threshold concentration. The processes controlled by QS include virulence, competence, conjugation, antibiotic production, motility, sporulation, and biofilm formation.

Interactions and regulation (reference wiring, genes placed by orthology)
* KDD17_02260 [raiI] is linked to KDD17_02255 [raiR] via N-Hexanoyl-L-homoserine lactone/N-Heptanoylhomoserine lactone/N-Octanoyl-L-homoserine lactone.
* KDD17_02255 [raiR] induces expression of KDD17_02260 [raiI].

Genes
* hfq (KDD17_06580): RNA chaperone Hfq [K03666]
* KDD17_07850: anthranilate synthase component I [K01657; EC 4.1.3.27]
* KDD17_07875: aminodeoxychorismate/anthranilate synthase component II [K01658; EC 4.1.3.27]
* KDD17_06880: 3-deoxy-7-phosphoheptulonate synthase class II [K01626; EC 2.5.1.54]
* KDD17_02260: autoinducer synthase [K20249; EC 2.3.1.184]
* KDD17_02255: autoinducer binding domain-containing protein [K25873]
* KDD17_15450: extracellular solute-binding protein [K02055]
* KDD17_15440: ABC transporter permease [K02053]
* KDD17_15455: ABC transporter ATP-binding protein [K02052]
* KDD17_00185: ABC transporter substrate-binding protein [K01999]
* KDD17_02725: ABC transporter substrate-binding protein [K01999]
* KDD17_05085: substrate-binding protein [K01999]
* KDD17_06890: ABC transporter substrate-binding protein [K01999]
* KDD17_16005: ABC transporter substrate-binding protein [K01999]
* KDD17_17745: branched-chain amino acid ABC transporter substrate-binding protein [K01999]
* KDD17_02730: branched-chain amino acid ABC transporter permease [K01997]
* KDD17_05080: branched-chain amino acid ABC transporter permease [K01997]
* KDD17_06915: branched-chain amino acid ABC transporter permease [K01997]
* KDD17_17750: branched-chain amino acid ABC transporter permease [K01997]
* KDD17_02735: branched-chain amino acid ABC transporter permease [K01998]
* KDD17_06920: branched-chain amino acid ABC transporter permease [K01998]
* KDD17_17755: branched-chain amino acid ABC transporter permease [K01998]
* KDD17_00170: ABC transporter ATP-binding protein [K01995]
* KDD17_02740: ABC transporter ATP-binding protein [K01995]
* KDD17_05070: ABC transporter ATP-binding protein [K01995]
* KDD17_06895: ABC transporter ATP-binding protein [K01995]
* KDD17_16015: ABC transporter ATP-binding protein [K01995]
* KDD17_17760: ABC transporter ATP-binding protein [K01995]
* KDD17_00190: ABC transporter ATP-binding protein [K01996]
* KDD17_02745: ABC transporter ATP-binding protein [K01996]
* KDD17_05065: ABC transporter ATP-binding protein [K01996]
* KDD17_06900: ABC transporter ATP-binding protein [K01996]
* KDD17_16020: ABC transporter ATP-binding protein [K01996]
* KDD17_17765: ABC transporter ATP-binding protein [K01996]
* KDD17_17080: MBL fold metallo-hydrolase [K13075; EC 3.1.1.81]
* KDD17_00160: AMP-binding protein [K01897; EC 6.2.1.3]
* KDD17_05055: AMP-binding protein [K01897; EC 6.2.1.3]
* KDD17_04975: transcriptional repressor [K09823]
* ribA (KDD17_16590): GTP cyclohydrolase II [K01497; EC 3.5.4.25]
* ribD (KDD17_09125): bifunctional diaminohydroxyphosphoribosylaminopyrimidine deaminase/5-amino-6-(5-phosphoribosylamino)uracil reductase RibD [K11752; EC 3.5.4.26, 1.1.1.193]
* KDD17_03370: DMT family transporter [K09936]
* KDD17_01035: ABC transporter substrate-binding protein [K02035]
* KDD17_01220: ABC transporter substrate-binding protein [K02035]
* KDD17_01740: ABC transporter substrate-binding protein [K02035]
* KDD17_02910: ABC transporter substrate-binding protein [K02035]
* KDD17_04180: ABC transporter substrate-binding protein [K02035]
* KDD17_06665: ABC transporter substrate-binding protein [K02035]
* KDD17_08475: peptide ABC transporter substrate-binding protein [K02035]
* KDD17_12785: ABC transporter substrate-binding protein [K02035]
* KDD17_13655: ABC transporter substrate-binding protein [K02035]
* KDD17_15120: peptide ABC transporter substrate-binding protein [K02035]
* KDD17_18000: ABC transporter substrate-binding protein [K02035]
* KDD17_01030: ABC transporter permease [K02033]
* KDD17_01225: ABC transporter permease [K02033]
* KDD17_01735: ABC transporter permease [K02033]
* KDD17_02905: ABC transporter permease [K02033]
* KDD17_04185: ABC transporter permease [K02033]
* KDD17_06045: ABC transporter permease [K02033]
* KDD17_08480: ABC transporter permease [K02033]
* KDD17_13675: ABC transporter permease [K02033]
* KDD17_17995: ABC transporter permease [K02033]
* KDD17_01025: ABC transporter permease [K02034]
* KDD17_01230: ABC transporter permease [K02034]
* KDD17_01730: ABC transporter permease [K02034]
* KDD17_04190: ABC transporter permease [K02034]
* KDD17_06035: ABC transporter permease [K02034]
* KDD17_08485: ABC transporter permease [K02034]
* KDD17_13680: ABC transporter permease [K02034]
* KDD17_17990: ABC transporter permease [K02034]
* KDD17_01040: ABC transporter ATP-binding protein [K02031]
* KDD17_01235: ABC transporter ATP-binding protein [K02031]
* KDD17_01725: ABC transporter ATP-binding protein [K02031]
* KDD17_04195: ABC transporter ATP-binding protein [K02031]
* KDD17_08470: ABC transporter ATP-binding protein [K02031]
* KDD17_13685: ABC transporter ATP-binding protein [K02031]
* KDD17_17985: ABC transporter ATP-binding protein [K02031]
* KDD17_04200: ATP-binding cassette domain-containing protein [K02032]
* KDD17_17980: ABC transporter ATP-binding protein [K02032]
* yidC (KDD17_11890): membrane protein insertase YidC [K03217]
* secE (KDD17_12245): preprotein translocase subunit SecE [K03073]
* secG (KDD17_03685): preprotein translocase subunit SecG [K03075]
* secY (KDD17_11995): preprotein translocase subunit SecY [K03076]
* yajC (KDD17_04560): preprotein translocase subunit YajC [K03210]
* secA (KDD17_15160): preprotein translocase subunit SecA [K03070; EC 7.4.2.8]
* ftsY (KDD17_03850): signal recognition particle-docking protein FtsY [K03110]
* secB (KDD17_14880): protein-export chaperone SecB [K03071]
